Pathway: Protein export - Streptomyces hawaiiensis
KEGG pathway shaw03060
Organism: Streptomyces hawaiiensis (Prokaryotes > Bacteria > Actinomycetota > Streptomyces)
Projected from a reference pathway through KEGG orthologs, so not all of it need apply to this organism.
Only part of this genome's gene assignments is listed here.
Class: Genetic Information Processing > Folding, sorting and degradation

The protein export is the active transport of proteins from the cytoplasm to the exterior of the cell, or to the periplasmic compartment in Gram-negative bacteria. The sec dependent pathway is the general protein export system that transports newly synthesized proteins into or across the cell membrane. The translocation channel is formed from a conserved trimeric membrane protein complex, called the Sec61/SecY complex. The twin-arginine translocation (Tat) pathway is another protein transport system that transports folded proteins in bacteria, archaea, and chloroplasts. Many Tat systems comprise three functionally different membrane proteins, TatA, TatB, and TatC, but TatA and TatE seem to have overlapping functions, with TatA having by far the more important role.

Genes:
- ffs (CEB94_19740): signal recognition particle 4.5S RNA [K01983]
- secD (CEB94_07890): preprotein translocase subunit SecD [K03072]
- secF (CEB94_07885): preprotein translocase subunit SecF [K03074]
- lepB (CEB94_29330): signal peptidase I [K03100; EC 3.4.21.89]
- lepB (CEB94_29335): signal peptidase I [K03100; EC 3.4.21.89]
- lepB (CEB94_29340): signal peptidase I [K03100; EC 3.4.21.89]
- lepB (CEB94_29345): signal peptidase I [K03100; EC 3.4.21.89]
- tatC (CEB94_08545): sec-independent protein translocase protein TatC [K03118]
- yajC (CEB94_07895): preprotein translocase subunit YajC [K03210]
